MapMan bin: Vesicle trafficking > endocytic trafficking > Retromer-mediated protein recycling > Retromer complex
Species: Punica granatum
Database: MapMan bin assignment (PLAZA 5.0)
Identifier: 22.4.2.1
Parent bin: Vesicle trafficking > endocytic trafficking > Retromer-mediated protein recycling
Child terms with annotated genes: Vesicle trafficking > endocytic trafficking > Retromer-mediated protein recycling > Retromer complex > component VPS35 (1); Vesicle trafficking > endocytic trafficking > Retromer-mediated protein recycling > Retromer complex > component VPS29 (1); Vesicle trafficking > endocytic trafficking > Retromer-mediated protein recycling > Retromer complex > component VPS26 (3); Vesicle trafficking > endocytic trafficking > Retromer-mediated protein recycling > Retromer complex > component VPS26c (1)

Vesicle trafficking > endocytic trafficking > Retromer-mediated protein recycling > Retromer complex > component VPS35 (1):
PGR119G0571

Vesicle trafficking > endocytic trafficking > Retromer-mediated protein recycling > Retromer complex > component VPS29 (1):
PGR083G1126

Vesicle trafficking > endocytic trafficking > Retromer-mediated protein recycling > Retromer complex > component VPS26 (3):
PGR119G0749, PGR119G1982, PGR142G2975

Vesicle trafficking > endocytic trafficking > Retromer-mediated protein recycling > Retromer complex > component VPS26c (1):
- PGR083G2730
